Organism: Sporolactobacillus nakayamae. Proteins placed by automatic annotation (unreviewed entries).

Sub-pathway: D-glyceraldehyde 3-phosphate and glycerone phosphate from D-tagatose 6-phosphate
Step 1 of 2: tagatose-6-phosphate kinase (EC 2.7.1.144). Genes: SAMN02982927_01373 (A0A1I2QWB9), SAMN02982927_01362 (A0A1I2QWG1), SAMN02982927_03143 (A0A1I2VLH5)
  D-tagatofuranose 6-phosphate + ATP = D-tagatofuranose 1,6-bisphosphate + ADP + H(+) [RHEA:12420]
Step 2 of 2: tagatose-bisphosphate aldolase (EC 4.1.2.40). Genes: lacD (SAMN02982927_02572, A0A1I2U6I2)
  D-tagatofuranose 1,6-bisphosphate = D-glyceraldehyde 3-phosphate + dihydroxyacetone phosphate [RHEA:22948]

Pathway: D-tagatose 6-phosphate degradation (carbohydrate metabolism) in Sporolactobacillus nakayamae.
